Clostridiales bacterium FE2010

Carbohydrate-active enzymes of this genome, by CAZy family (locus or protein name [GenBank protein]).
Taxonomy ID: 2806336
Lineage: cellular organisms; Bacteria; Bacillati; Bacillota; Clostridia; Eubacteriales; unclassified Eubacteriales
Glycoside Hydrolases (GH) in 73 proteins; GlycosylTransferases (GT) in 35 proteins; Polysaccharide Lyases (PL) in 2 proteins; Carbohydrate Esterases (CE) in 9 proteins; Carbohydrate-Binding Modules (CBM) in 9 proteins

GH1 (1): JS518_12870 [QTE73775.1]
GH2 (8): JS518_12830 [QTE73768.1]; JS518_02115 [QTE74712.1]; JS518_09145 [QTE73103.1]; JS518_13185 [QTE73830.1]; JS518_09525 [QTE73173.1]; JS518_09265 (UidA) [QTE73125.1]; JS518_14735 [QTE74124.1]; JS518_08870 [QTE73053.1]
GH2+CBM6 (1): JS518_04415 [QTE75139.1]
GH3 (5): JS518_12820 [QTE73766.1]; JS518_12810 [QTE73764.1]; JS518_01210 [QTE74542.1]; JS518_04735 [QTE75195.1]; JS518_06850 [QTE75591.1]
GH4 (3): JS518_11205 [QTE73479.1]; JS518_00690 [QTE74448.1]; JS518_00500 [QTE74414.1]
GH5 (2): JS518_03175 [QTE74904.1]; JS518_10320 [QTE75915.1]
GH8 (1): JS518_05560 [QTE75348.1]
GH9 (1): JS518_09840 [QTE73230.1]
GH10 (3): JS518_13830 [QTE73953.1]; JS518_10235 [QTE73306.1]; JS518_08330 [QTE72954.1]
GH13 (4): JS518_02260 [QTE74738.1]; JS518_08945 [QTE73067.1]; JS518_10555 [QTE73365.1]; JS518_12865 [QTE73774.1]
GH18 (1): JS518_07650 [QTE75743.1]
GH23 (1): JS518_04380 [QTE75132.1]
GH27 (2): JS518_06065 [QTE75438.1]; JS518_11095 [QTE73459.1]
GH29 (1): JS518_01405 [QTE74581.1]
GH31 (3): JS518_05755 [QTE75386.1]; JS518_15670 [QTE74306.1]; JS518_00700 [QTE74450.1]
GH32 (2): JS518_09085 [QTE73092.1]; JS518_09090 [QTE73093.1]
GH36 (1): JS518_10275 [QTE73314.1]
GH38 (1): JS518_00615 [QTE74435.1]
GH43 (6): JS518_07385 [QTE75694.1]; JS518_08210 [QTE72931.1]; JS518_07975 [QTE75801.1]; JS518_11200 [QTE75930.1]; JS518_08215 [QTE72932.1]; JS518_10305 [QTE73320.1]
GH43+CBM6 (1): JS518_10310 [QTE73321.1]
GH51 (3): JS518_12030 [QTE73627.1]; JS518_11430 [QTE73521.1]; JS518_10170 [QTE73294.1]
GH53+CBM61 (1): JS518_10565 [QTE73367.1]
GH67 (1): JS518_05790 (fragment) [QTE75392.1]
GH77 (1): JS518_05970 (MalQ) [QTE75422.1]
GH78 (1): JS518_08700 [QTE73022.1]
GH88 (1): JS518_09270 [QTE73126.1]
GH94 (3): JS518_01080 [QTE74523.1]; JS518_01060 [QTE74519.1]; JS518_03200 [QTE74909.1]
GH105 (1): JS518_09190 [QTE73111.1]
GH112 (1): JS518_09230 (GnpA) [QTE73119.1]
GH120 (2): JS518_05555 [QTE75347.1]; JS518_14690 [QTE74117.1]
GH130 (2): JS518_00245 [QTE74365.1]; JS518_00250 [QTE74366.1]
GH146 (1): JS518_03910 [QTE75042.1]
GH154 (1): JS518_09275 [QTE73127.1]
GH166 (1): JS518_06495 [QTE75521.1]
GHnc (1): JS518_11165 (fragment) [QTE73472.1]
GT2 (11): JS518_12215 [QTE73660.1]; JS518_01200 [QTE74540.1]; JS518_12400 [QTE73693.1]; JS518_02305 [QTE74745.1]; JS518_02995 [QTE74877.1]; JS518_09060 [QTE73088.1]; JS518_12330 [QTE75949.1]; JS518_01625 [QTE74624.1]; JS518_02990 [QTE74876.1]; JS518_05530 [QTE75344.1]; JS518_03620 [QTE74988.1]
GT4 (11): JS518_12325 [QTE73679.1]; JS518_03640 [QTE74992.1]; JS518_12100 [QTE73640.1]; JS518_12130 [QTE73646.1]; JS518_12125 [QTE73645.1]; JS518_08845 [QTE73049.1]; JS518_01190 [QTE74538.1]; JS518_08575 [QTE72999.1]; JS518_01185 [QTE74537.1]; JS518_03670 [QTE74998.1]; JS518_12135 [QTE73647.1]
GT5 (2): JS518_07065 [QTE75632.1]; JS518_04955 (GlgA) [QTE75236.1]
GT28 (1): JS518_14710 [QTE74121.1]
GT35 (2): JS518_05975 [QTE75423.1]; JS518_05705 [QTE75376.1]
GT51 (1): JS518_10595 [QTE73372.1]
GT111 (1): JS518_12335 [QTE73680.1]
GT113 (1): JS518_12320 [QTE73678.1]
GT119 (1): JS518_04560 [QTE75160.1]
GT131 (1): JS518_12315 [QTE73677.1]
GTnc (2): JS518_12180 [QTE73653.1]; JS518_03630 [QTE74990.1]
PL33 (1): JS518_09280 [QTE73128.1]
PLnc (1): JS518_09165 [QTE73107.1]
CE2 (2): JS518_02130 [QTE74715.1]; JS518_08390 [QTE72966.1]
CE4 (2): JS518_14570 [QTE74096.1]; JS518_08455 [QTE72978.1]
CE9 (1): JS518_04160 (NagA) [QTE75089.1]
CE12 (2): JS518_09150 (fragment) [QTE73104.1]; JS518_09160 [QTE73106.1]
CE15 (1): JS518_01735 [QTE74645.1]
CE20 (1): JS518_00240 [QTE74364.1]
CBM4 (1): JS518_09095 [QTE73094.1]
CBM22+GH10 (1): JS518_03135 [QTE74896.1]
CBM48+GH13 (3): JS518_13100 (PulA) [QTE73814.1]; JS518_05760 [QTE75387.1]; JS518_07720 (GlgB) [QTE75755.1]
CBMnc+GT39 (1): JS518_04765 [QTE75201.1]